Organism: Methanocaldococcus jannaschii DSM 2661, genome GCF_000091665.1 (Euryarchaeota); 8 of 12 orthologous groups of one pathway present.

- gch3, Archaeal GTP cyclohydrolase III (COG2429; EC 3.5.4.29): MJ_RS00760 (WP_010869640.1, 268 aa)
  GTP + 3 H2O = 2-amino-5-formylamino-6-(5-phospho-D-ribosylamino)pyrimidin-4(3H)-one + 2 phosphate + 2 H(+)
- ArfB, 2-amino-5-formylamino-6-ribosylaminopyrimidin-4-one 5'-monophosphate deformylase (COG1402; EC 3.5.1.102): MJ_RS00595 (WP_010869608.1, 225 aa)
  2-amino-5-formylamino-6-(5-phospho-D-ribosylamino)pyrimidin-4(3H)-one + H2O = 2,5-diamino-6-(1-D-ribosylamino)pyrimidin-4(3H)-one 5'-phosphate + formate + H(+)
- RibD2, 5-amino-6-(5-phosphoribosylamino)uracil reductase (COG1985; EC 1.1.1.193): MJ_RS03535 (WP_064496578.1, 220 aa)
  5-amino-6-(5-phospho-D-ribitylamino)uracil + NADP(+) = 5-amino-6-(5-phospho-D-ribosylamino)uracil + NADPH + H(+)
- RibB, 3,4-dihydroxy-2-butanone 4-phosphate synthase (COG0108; EC 4.1.99.12): MJ_RS00280 (WP_010869547.1, 227 aa)
  D-ribulose 5-phosphate = (2S)-2-hydroxy-3-oxobutyl phosphate + formate + H(+)
- RibE, 6,7-dimethyl-8-ribityllumazine synthase (COG0054; EC 2.5.1.78): MJ_RS01600 (WP_064496458.1, 138 aa)
  (2S)-2-hydroxy-3-oxobutyl phosphate + 5-amino-6-(D-ribitylamino)uracil = 6,7-dimethyl-8-(1-D-ribityl)lumazine + phosphate + 2 H2O + H(+)
- RibCA, Archaeal riboflavin synthase (COG1731; EC 2.5.1.9): MJ_RS06320 (WP_010870697.1, 156 aa)
  2 6,7-dimethyl-8-(1-D-ribityl)lumazine + H(+) = 5-amino-6-(D-ribitylamino)uracil + riboflavin
- RifK, Archaeal riboflavin kinase (COG1339; EC 2.7.1.161): MJ_RS00285 (WP_064496379.1, 132 aa)
  riboflavin + CTP = CDP + FMN + H(+)
- RibL, FAD synthase (COG0615; EC 2.7.7.2): MJ_RS06300 (WP_010870692.1, 149 aa)
  FMN + ATP + H(+) = FAD + diphosphate
Not found in this genome: ribA (COG0807), RibD1 (COG0117), RibC (COG0307), RibF1 (COG0196)

Pathway or system: Riboflavin/FAD biosynthesis.
